MapMan bin: Cell cycle organisation > mitosis and meiosis > meiotic recombination > meiotic double strand break initiation > accessory protein (PRD1/MEI1)
Species: Eucalyptus grandis
Database: MapMan bin assignment (PLAZA 5.0)
Identifier: 13.3.5.2.2
Parent bin: Cell cycle organisation > mitosis and meiosis > meiotic recombination > meiotic double strand break initiation

Genes assigned to this bin (1):
- LOC104417056 (protein PUTATIVE RECOMBINATION INITIATION DEFECT 1)
